Nucleotide metabolism > purines > catabolism > ureidoglycolate amidohydrolase
Helianthus annuus, MapMan bin assignment (PLAZA 5.0)

Identifier: 6.1.5.10
Parent bin: Nucleotide metabolism > purines > catabolism

Genes assigned to this bin (1):
- HanXRQChr12g0386131
